EMBL GEMs Caulobacter henricii CB4, a genome-scale metabolic model of Caulobacter henricii CB4: subsystems with one or two reactions
The model file names no subsystems; reactions are grouped by the subsystem or pathway that their identifiers have in BiGG, VMH, KEGG or MetaCyc, so a group may be only a fragment of its pathway.

Benzoate degradation
1. 3-oxoadipyl-CoA thiolase (3OXCOAT), EC 2.3.1.174
   CoA + 3-Oxoadipyl-CoA => Acetyl-CoA + Succinyl-CoA  (cytosol)
   Genes: WP_062143719.1 or WP_062147157.1

Carbohydrate Metabolism
1. Acetolactate decarboxylase (ACLDC), EC 4.1.1.5
   (S)-2-Acetolactate + H+ => CO2 + R Acetoin  (cytosol)

Propanoate metabolism
1. Acetyl-CoA synthase (propionate) (ACS2), EC 6.2.1.17
   ATP + CoA + Propionate (n-C3:0) => AMP + Propanoyl-CoA + Diphosphate  (cytosol)
   Genes: WP_084745938.1

Nucleotide Metabolism
1. Adenylate kinase (Inorganic triphosphate) (ADK2), EC 2.7.4.3
   AMP + Inorganic triphosphate <=> ADP + Diphosphate  (cytosol)
   Genes: WP_062145562.1
2. CTP synthase  NH3 (CTPS1), EC 6.3.4.2
   ATP + Ammonium + UTP => ADP + CTP + 2 H+ + Phosphate  (cytosol)
   Genes: WP_062146490.1

Nucleotides
1. Adenylate kinase (d form) (ADKd)
   DAMP + DATP <=> 2 DADP  (cytosol)
   Genes: WP_062145562.1
2. Sulfate adenylyltransferase (SADT), EC 2.7.7.4
   ATP + H+ + Sulfate => Adenosine 5'-phosphosulfate + Diphosphate  (cytosol)
   Genes: WP_062145980.1 and WP_062145982.1

Coenzymes and prosthetic groups
1. 4 amino 5 hydroxymethyl 2 methylpyrimidine synthetase (AHMMPS_1)
   5-amino-1-(5-phospho-D-ribosyl)imidazole + H2O => 4-Amino-5-hydroxymethyl-2-methylpyrimidine + Glycolaldehyde + 0.5 O2 + Phosphate  (cytosol)
   Genes: WP_062147474.1

Purine metabolism (De novo)
1. Phosphoribosylaminoimidazole carboxylase  ATP dependent (AIRC1)
   5-amino-1-(5-phospho-D-ribosyl)imidazole + ATP + CO2 + H2O => 5-amino-1-(5-phospho-D-ribosyl)imidazole-4-carboxylate + ADP + 2 H+ + Phosphate  (cytosol)
   Genes: WP_062149571.1 and WP_062149574.1

IMP Biosynthesis
1. Phosphoribosylaminoimidazole carboxylase (AIRCr), EC 4.1.1.21
   5-amino-1-(5-phospho-D-ribosyl)imidazole + CO2 <=> 5-amino-1-(5-phospho-D-ribosyl)imidazole-4-carboxylate + H+  (cytosol)
   Genes: WP_062149571.1 and WP_062149574.1

Stickland Reaction
1. D-alanine transaminase (ALATA_D), EC 2.6.1.21
   2-Oxoglutarate + D-Alanine <=> D-Glutamate + Pyruvate  (cytosol)
   Genes: WP_062146459.1

Glycerolipid metabolism
1. Alcohol dehydrogenase  glycerol  NADP (ALCD19y), EC 1.1.1.72
   D-Glyceraldehyde + H+ + NADPH => Glycerol + NADP+  (cytosol)
   Genes: WP_062144748.1

Ubiquinone Biosynthesis
1. S-adenosylmethione:2-demthylmenaquinone methyltransferase (menaquinone 8) (AMMQT8)
   2-Demethylmenaquinone 8 + S-Adenosyl-L-methionine + H+ => S-Adenosyl-L-homocysteine + Menaquinol 8  (cytosol)
   Genes: WP_062146509.1

Alternate Carbon and Nitrogen source, Amines and Polyamines Metabolism
1. Betaine-aldehyde dehydrogenase (BETALDHy), EC 1.2.1.8
   Betaine aldehyde + H2O + NADP+ => Glycine betaine + 2 H+ + NADPH  (cytosol)
2. CHOLINE-SULFATASE-RXN (CHOLSH), EC 3.1.6.6
   H2O + Choline sulfate => Choline + H+ + Sulfate  (cytosol)
   Genes: WP_062145439.1

Starch and sucrose metabolism
1. Beta-glucosidase (BGLA), EC 3.2.1.74
   H2O + Cellobiose => 2 D-Glucose  (cytosol)
   Genes: WP_062144458.1 or WP_062148226.1
2. Alpha glucosidase (MALT), EC 3.2.1.20
   H2O + Maltose => 2 D-Glucose  (cytosol)
   Genes: WP_062145458.1

Other Amino Acid Metabolism
1. Choline dehydrogenase (CHOLD), EC 1.1.1.1
   Choline + NAD+ => Betaine aldehyde + H+ + NADH  (cytosol)
   Genes: WP_062144745.1 or WP_062148011.1
2. G glutamyltransferase (GTMLT), EC 2.3.2.2
   L-Alanine + Reduced glutathione => Cys-Gly + 5 L Glutamyl L alanine  (cytosol)
   Genes: WP_062150249.1 or (WP_062143770.1 and WP_062150120.1)

Putative Transporters
1. Cyanate transport via proton symport (CYNTt2)
   Cyanate [extracellular space] + H+ [extracellular space] => Cyanate [cytosol] + H+ [cytosol]
2. 3-phenylpropionate transport via proton symport, reversible (PPPNt2r)
   H+ [extracellular space] + Phenylpropanoate [extracellular space] <=> H+ [cytosol] + Phenylpropanoate [cytosol]
   Genes: WP_062145978.1

Folate biosynthesis
1. Dihydroneopterin aldolase (DHNPA_1)
   Dihydroneopterin => Glycolaldehyde + 2 Amino 4 hydroxy 6 hydroxymethyl 7 8 dihydropteridine  (cytosol)
2. Dihydropteroate synthase (DHPS)
   4-Aminobenzoate + 2 Amino 4 hydroxy 6 hydroxymethyl 7 8 dihydropteridine => Dihydropteroate + H2O  (cytosol)
   Genes: WP_062149382.1

Riboflavin metabolism
1. GTP cyclohydrolase II (GTPCII)
   GTP + 3 H2O => Formate + 2 H+ + Diphosphate + 2 5 Diamino 6 hydroxy 4 5 phosphoribosylamino pyrimidine  (cytosol)
   Genes: WP_062144346.1
2. Diaminohydroxyphosphoribosylaminopyrimidine deaminase (DHPPDA)
   H+ + H2O + 2 5 Diamino 6 hydroxy 4 5 phosphoribosylamino pyrimidine => 5-Amino-6-(5'-phosphoribosylamino)uracil + Ammonium  (cytosol)
   Genes: WP_062144338.1

Tetrahydrobiopterin
1. 6,7-dihydropteridine reductase (DHPR), EC 1.5.1.34
   H+ + NADH + 6,7-Dihydrobiopterin => NAD+ + Tetrahydrobiopterin  (cytosol)
   Genes: WP_062149018.1

Methane metabolism
1. Formate dehydrogenase (FDH), EC 1.2.1.2
   Formate + NAD+ => CO2 + NADH  (cytosol)
   Genes: WP_062145522.1 and WP_084746202.1

Glycolysis
1. GADktpp, EC 1.1.99.3
   FAD [cytosol] + D-Gluconate [periplasm] <=> FADH2 [cytosol] + 2-Dehydro-D-gluconate [periplasm]

Galactose metabolism
1. Galactose 1 phosphate uridylyltransferase (GALT), EC 2.7.7.64
   Alpha-D-Galactose 1-phosphate + H+ + UTP <=> Diphosphate + UDPgalactose  (cytosol)

Glycine, serine and threonine metabolism
1. Glycine-cleavage complex (GCCa), EC 1.4.4.2
   Glycine + H+ + Lipoylprotein => CO2 + S Aminomethyldihydrolipoylprotein  (cytosol)
   Genes: WP_062143260.1 and WP_062143263.1 and WP_062143266.1

One carbon pool by folate
1. Glycine cleavage complex (GCCb), EC 2.1.2.10
   5,6,7,8-Tetrahydrofolate + S Aminomethyldihydrolipoylprotein => 5,10-Methylenetetrahydrofolate + Ammonium + Dihydrolipolprotein  (cytosol)

Membrane Metabolism
1. GGLUCT2
   5 L Glutamyl L alanine => L-Alanine + 5-Oxoproline  (cytosol)

Glucan Metabolism
1. Glucan hydrolysis by beta-1,4- and beta-1,3 glucosidase (GLS)
   3 H2O + Beta-1,3/1,4-glucan (Barley, n=4, Glc beta1->3,4 Glc) => 4 D-Glucose  (cytosol)
   Genes: WP_062144458.1 or WP_062148226.1 or WP_084745694.1
2. Glucan hydrolysis by beta-1,4- and beta-1,3 glucosidase (GLS2)
   5 H2O + Beta-1,3/1,4-glucan (Barley, n=6, Glc beta1->3,4 Glc) => 6 D-Glucose  (cytosol)
   Genes: WP_062144458.1 or WP_062148226.1 or WP_084745694.1

Glyoxylate and dicarboxylate metabolism
1. Glycolate oxidase (GLYCTO1), EC 1.1.3.15
   Glycolate + O2 => Glyoxylate + Hydrogen peroxide  (cytosol)
   Genes: WP_084745861.1
2. Serine-glyoxilate aminotransferase (SPT_syn), EC 2.6.1.45
   Glyoxylate + L-Serine <=> Glycine + Hydroxypyruvate  (cytosol)

Calvin cycle/Pentose phosphate pathway
1. Glyoxalase I; Ni-dependent (GLYOX_1), EC 4.4.1.5
   (R)-S-Lactoylglutathione <=> Reduced glutathione + Methylglyoxal  (cytosol)
   Genes: WP_062146675.1

Glutathione metabolism
1. Glutathione peridoxase (GTHPi), EC 1.11.1.9
   2 Reduced glutathione + Hydrogen peroxide => Oxidized glutathione + 2 H2O  (cytosol)
   Genes: WP_062146481.1
2. 5-Oxoproline amidohydrolase (ATP-hydrolysing) (ir) (OPAH), EC 3.5.2.9
   ATP + 2 H2O + 5-Oxoproline => ADP + L-Glutamate + H+ + Phosphate  (cytosol)
   Genes: WP_062145285.1

Fatty acid elongation
1. B-ketoacyl synthetase (palmitate, n-C16:0) (KAS8), EC 2.3.1.85
   Acetyl-CoA + 20 H+ + 7 Malonyl-CoA + 14 NADPH => 7 CO2 + 8 CoA + 6 H2O + Hexadecanoate (n-C16:0) + 14 NADP+  (cytosol)
   Genes: WP_062145832.1 and WP_062148345.1

Laminarine Metabolism
1. Laminaribiase (LMN2)
   H2O + Laminaribiose => 2 D-Glucose  (cytosol)
   Genes: WP_062144458.1 or WP_062148226.1
2. Laminarinase (extracellular) (LMNe)
   14 H2O + Laminarin (n=30 repeat units, beta -1,3 glc) => 15 Laminaribiose  (extracellular space)
   Genes: WP_084745694.1

Photosynthesis
1. Mehler reaction (MEHLER), EC 1.6.3.2
   H+ + NADPH + 0.5 O2 => H2O + NADP+  (cytosol)
   Genes: WP_062145483.1

Inositol phosphate metabolism
1. Myo Inositol 1 phosphate synthase (MI1PS), EC 5.5.1.4
   D-Glucose 6-phosphate => 1D-myo-Inositol 1-phosphate  (cytosol)

1 2 Propanediol Catabolism
1. Methylmalonate-semialdehyde dehydrogenase (propanol) (MMSAD2), EC 1.2.1.87
   CoA + NAD+ + Propanal <=> H+ + NADH + Propanoyl-CoA  (cytosol)
   Genes: WP_062145485.1

Inositol Metabolism
1. Methylmalonate-semialdehyde dehydrogenase (malonic semialdehyde) (MMSAD3), EC 1.2.1.27
   CoA + Malonate semialdehyde + NAD+ => Acetyl-CoA + CO2 + NADH  (cytosol)
   Genes: WP_062145485.1

Membrane bioenergetics
1. NADH dehydrogenase  Menaquinone 7  no proton (NADH4)
   H+ + NADH + Menaquinone 7 => NAD+ + Menaquinol 7  (cytosol)
   Genes: WP_084745687.1
2. Nitrate reductase (NTR3B)
   2 H+ [cytosol] + Nitrate [cytosol] + Menaquinol 7 [cytosol] => H2O [cytosol] + Nitrite [cytosol] + 2 H+ [extracellular space] + Menaquinone 7 [cytosol]

Other
1. Ammomnium proton dissociation (NH3c)
   H+ + Ammonia <=> Ammonium  (cytosol)
   Genes: none (spontaneous)

Biomass and maintenance functions
1. Nucleoside-triphosphatase (ATP) (NTP1), EC 3.6.4.9
   ATP + H2O => ADP + H+ + Phosphate  (cytosol)
   Genes: WP_062142489.1 or WP_062146005.1 or WP_062149385.1
2. ATP maintenance requirement (ATPM), EC 3.6.1.15, 3.6.1.3, 3.6.1.5
   ATP + H2O => ADP + H+ + Phosphate  (cytosol)
   Genes: none (spontaneous)

Nitrite metabolism
1. NTRARz
   Nitrate + Reduced thioredoxin => H2O + Nitrite + Oxidized thioredoxin  (cytosol)
   Genes: WP_062150809.1

Gluconeogenesis
1. Pyruvate dehydrogenase (lipoamide) (PDHa), EC 1.2.4.1
   H+ + Pyruvate + Lipoamide => CO2 + S-Acetyldihydrolipoamide  (cytosol)
   Genes: WP_062146479.1
2. Pyruvate dehydrogenase (dihydrolipoamide) reversible (PDHbr), EC 2.3.1.12
   CoA + S-Acetyldihydrolipoamide <=> Acetyl-CoA + Dihydrolipoamide  (cytosol)

Homogentisate Pathway
1. L-Phenylalanine,tetrahydrobiopterin:oxygen oxidoreductase (4-hydroxylating) Phenylalanine, tyrosine and tryptophan biosynthesis EC:1.14.16.1 (PHETHPTOX)
   O2 + L-Phenylalanine + Tetrahydrobiopterin => H2O + L-Tyrosine + 6,7-Dihydrobiopterin  (cytosol)
   Genes: WP_062146135.1

Fatty Acid Metabolism
1. PLIPA1E160, EC 3.1.1.32
   H2O + Phosphatidylethanolamine (dihexadecanoyl, n-C16:0) => 2-Acyl-sn-glycero-3-phosphoethanolamine (n-C16:0) + H+ + Hexadecanoate (n-C16:0)  (cytosol)
2. PLIPA1E180, EC 3.1.1.32
   H2O + Phosphatidylethanolamine (dioctadecanoyl, n-C18:0) => 2-Acyl-sn-glycero-3-phosphoethanolamine (n-C18:0) + H+ + Octadecanoate (n-C18:0)  (cytosol)

Respiration
1. Polyphosphate kinase (PPK2r)
   ATP + Diphosphate => ADP + Inorganic triphosphate  (cytosol)
   Genes: WP_062149929.1 or WP_062151426.1
2. Polyphosphate kinase (PPKr)
   ATP + Phosphate => ADP + Diphosphate  (cytosol)
   Genes: WP_062149929.1

Vitamin B6 metabolism
1. Pyridoxine oxidase (PYDXNO), EC 1.4.3.5
   O2 + Pyridoxine => Hydrogen peroxide + Pyridoxal  (cytosol)
   Genes: WP_062146315.1 or WP_062148385.1

Alternate Carbon source
1. Raffinose hydrolase (RAFHpp), EC 3.2.1.26
   H2O + Raffinose => D-Fructose + Melibiose  (periplasm)

Pentose and glucuronate interconversions
1. Ribitol transport in via proton symporter (Rbtt2)
   H+ [extracellular space] + Ribitol [extracellular space] => H+ [cytosol] + Ribitol [cytosol]
2. Ribitol dehydrogenase (RBTDG), EC 1.1.1.56
   NAD+ + Ribitol <=> H+ + NADH + D-Ribulose  (cytosol)
   Genes: WP_062150790.1

Secondary transporters
1. D sorbitol transport in via proton symport (SBTt2)
   H+ [extracellular space] + D-Sorbitol [extracellular space] => H+ [cytosol] + D-Sorbitol [cytosol]
   Genes: WP_062146457.1

Oxidoreduction of electron transfer metabolites
1. Succinyl-coA reductase (NADPH) (SSCOARy), EC 1.2.1.76
   H+ + NADPH + Succinyl-CoA <=> CoA + NADP+ + Succinic semialdehyde  (cytosol)
   Genes: WP_062149148.1

SUC transport
1. Sucrose transport in via ABC transport (SUCRabc)
   ATP [cytosol] + H2O [cytosol] + Sucrose [extracellular space] => ADP [cytosol] + H+ [cytosol] + Phosphate [cytosol] + Sucrose [cytosol]

Lipopolysaccharide biosynthesis
1. DTDP-4-dehydrorhamnose reductase (TDPDRRr), EC 1.1.1.133
   DTDP-L-rhamnose + NADP+ <=> DTDP-4-dehydro-6-deoxy-L-mannose + H+ + NADPH  (cytosol)

Cofactor and Prosthetic Group Metabolism
1. Hydrogen peroxide reductase (thioredoxin) (THIORDXi), EC 1.11.1.16
   Hydrogen peroxide + Reduced thioredoxin => 2 H2O + Oxidized thioredoxin  (cytosol)
   Genes: (WP_062142793.1 and WP_062146546.1) or (WP_062145804.1 and WP_062146546.1)

Tryptophan metabolism
1. Tryptophan transaminase (TRPTA), EC 2.6.1.27
   2-Oxoglutarate + L-Tryptophan <=> L-Glutamate + Indolepyruvate  (cytosol)
   Genes: WP_062150826.1